One subsystem of 627089.4 (emmamglass/ProbioticsAndWomensHealth), a genome-scale metabolic model of Mycobacterium simulans: 7 reactions and 30 genes.
The model file names no subsystems; reactions are grouped by the subsystem or pathway that their identifiers have in BiGG, VMH, KEGG or MetaCyc, so a group may be only a fragment of its pathway.
The model names genes by KEGG entries, such as scb:SCAB_84661. These are probably homologs, not this organism's own genes.

1. Hydrogen selenide:NADP+ oxidoreductase, EC 1.8.1.-, 1.8.1.9
   Selenite + 3 NADPH + 4 H+ <-> Selenide + 3 H2O + 3 NADP  (cytosol)
   Genes: scb:SCAB_84661 or sls:SLINC_3662 or nja:NSJP_3239 or cyj:Cyan7822_1813 or mcz:BN45_110291 or mxe:MYXE_28560 or nad:NCTC11293_04798 or mop:Mesop_0772 or mmi:MMAR_2276 or myn:MyAD_13165

2. Selenide,Water Dikinase, EC 2.7.9.3
   H2O + ATP + Selenide <-> Selenophosphate + Phosphate + AMP + H+  (cytosol)
   Genes: enm:EBS_1368 or mpq:ABA45_09445

3. methaneselenol:NADP+ oxidoreductase, EC 1.8.1.9
   Methylselenic acid + 2 NADPH + 3 H+ <-> Methaneselenol + 2 H2O + 2 NADP  (cytosol)
   Genes: scb:SCAB_84661 or sls:SLINC_3662 or nja:NSJP_3239 or cyj:Cyan7822_1813 or mcz:BN45_110291 or mxe:MYXE_28560 or nad:NCTC11293_04798 or mop:Mesop_0772 or mmi:MMAR_2276 or myn:MyAD_13165

4. ATP:selenate adenylyltransferase, EC 2.7.7.4
   Selenate + ATP <-> Adenylylselenate + PPi  (cytosol)
   Genes: mshg:MSG_03819 or nmv:NITMOv2_0338 or star:G3545_22785 or mrm:A7982_04648 or rpe:RPE_1761 or mno:Mnod_1799 or alus:STSP2_00020 or mfj:MFLOJ_48430 or mtu:Rv1286 or rpt:Rpal_0824 or mtg:MRGA327_08050

5. O-phosphorylhomoserine phosphate-lyase (adding selenocysteine), EC 2.5.1.48
   O-Phosphorylhomoserine + Selenocysteine <-> Selenocystathionine + Phosphate  (cytosol)
   Genes: mhad:B586_06990

6. Selenocystathionine L-homocysteine-lyase (deaminating), EC 4.4.1.8
   H2O + Selenocystathionine <-> NH3 + Pyruvate + Selenohomocysteine  (cytosol)
   Genes: mmi:MMAR_3453 or fia:NA23_01565

7. 5-methyltetrahydropteroyltri-L-glutamate:L-selenohomocysteine Se-methyltransferase, EC 2.1.1.13, 2.1.1.14
   5-Methyltetrahydropteroyltri-L-glutamate + Selenohomocysteine <-> Tetrahydropteroyltri-L-glutamate + Selenomethionine  (cytosol)
   Genes: mmm:W7S_11480 or ido:I598_0417 or mtub:MT7199_1161 or daa:AKL17_2636

Genes: scb:SCAB_84661, sls:SLINC_3662, nja:NSJP_3239, cyj:Cyan7822_1813, mcz:BN45_110291, mxe:MYXE_28560, nad:NCTC11293_04798, mop:Mesop_0772, mmi:MMAR_2276, myn:MyAD_13165, mshg:MSG_03819, nmv:NITMOv2_0338, star:G3545_22785, mrm:A7982_04648, rpe:RPE_1761, mno:Mnod_1799, alus:STSP2_00020, mfj:MFLOJ_48430, mtu:Rv1286, rpt:Rpal_0824, mtg:MRGA327_08050, mhad:B586_06990, mmi:MMAR_3453, fia:NA23_01565, enm:EBS_1368, mpq:ABA45_09445, mmm:W7S_11480, ido:I598_0417, mtub:MT7199_1161, daa:AKL17_2636

Subsystem: Selenocompound metabolism